Alternate Carbon Metabolism in Porphyrobacter dokdonensis DSW 74
Subsystem of EMBL GEMs Porphyrobacter dokdonensis DSW 74, a genome-scale metabolic model of Porphyrobacter dokdonensis DSW 74. It holds 68 reactions and 46 genes.
The model file names no subsystems; reactions are grouped by the subsystem or pathway that their identifiers have in BiGG, VMH, KEGG or MetaCyc, so a group may be only a fragment of its pathway.

1. 5-dehydro-D-gluconate reductase (5DGLCNR), EC 1.1.1.69
   5-Dehydro-D-gluconate + H+ + Nicotinamide adenine dinucleotide phosphate - reduced <-> D-Gluconate + Nicotinamide adenine dinucleotide phosphate  (cytosol)
   Genes: WP_068865390.1

2. N-acetylmuramate 6-phosphate hydrolase (ACM6PH), EC 4.2.1.126
   N-acetylmuramate 6-phosphate + H2O -> N-Acetyl-D-glucosamine 6-phosphate + D-Lactate  (cytosol)

3. N-acetylglucosamine-6-phosphate deacetylase (AGDC), EC 3.5.1.25
   N-Acetyl-D-glucosamine 6-phosphate + H2O -> Acetate + D-Glucosamine 6-phosphate  (cytosol)
   Genes: WP_068864719.1

4. N-acetylmannosamine 6-phosphate epimerase (AMANAPEr), EC 5.1.3.9
   N-Acetyl-D-mannosamine 6-phosphate <-> N-Acetyl-D-glucosamine 6-phosphate  (cytosol)

5. Alcohol dehydrogenase (glycerol) (ALCD19), EC 1.1.1.72
   D-Glyceraldehyde + H+ + Nicotinamide adenine dinucleotide - reduced <-> Glycerol + Nicotinamide adenine dinucleotide  (cytosol)
   Genes: WP_068864732.1

6. Glycerol kinase (GLYK), EC 2.7.1.30
   ATP + Glycerol -> ADP + Glycerol 3-phosphate + H+  (cytosol)
   Genes: WP_068863950.1

7. Glycerol-3-phosphate dehydrogenase (NADP) (G3PD2), EC 1.1.1.94
   Glycerol 3-phosphate + Nicotinamide adenine dinucleotide phosphate <-> Dihydroxyacetone phosphate + H+ + Nicotinamide adenine dinucleotide phosphate - reduced  (cytosol)
   Genes: WP_068861887.1

8. Alkaline phosphatase (ALKP), EC 3.1.3.2
   Dihydroxyacetone phosphate + H2O -> Dihydroxyacetone + Phosphate  (cytosol)
   Genes: WP_068863590.1

9. Aldehyde dehydrogenase (phenylacetaldehyde, NAD) (ALDD19xr), EC 1.2.1.5
   H2O + Nicotinamide adenine dinucleotide + Phenylacetaldehyde <-> 2 H+ + Nicotinamide adenine dinucleotide - reduced + Phenylacetic acid  (cytosol)
   Genes: WP_068863379.1

10. Phenylacetate-CoA ligase (PACCOAL), EC 6.2.1.30
   ATP + Coenzyme A + Phenylacetic acid -> AMP + Phenylacetyl-CoA + Diphosphate  (cytosol)

11. Ring 1,2-phenylacetyl-CoA epoxidase (NADPH) (PACCOAE)
   H+ + Nicotinamide adenine dinucleotide phosphate - reduced + O2 + Phenylacetyl-CoA -> H2O + Nicotinamide adenine dinucleotide phosphate + Ring 1,2-epoxyphenylacetyl-CoA  (cytosol)

12. Ring 1,2-epoxyphenylacetyl-CoA isomerase (oxepin-CoA forming) (REPHACCOAI)
   Ring 1,2-epoxyphenylacetyl-CoA <-> 2-oxepin-2(3H)-ylideneacetyl-CoA  (cytosol)
   Genes: WP_068862056.1

13. Oxepin-CoA hydrolase/ 3-oxo-5,6-dehydrosuberyl-CoA semialdehyde dehydrogenase (NADP+) (OXCOAHDH)
   2-oxepin-2(3H)-ylideneacetyl-CoA + 2 H2O + Nicotinamide adenine dinucleotide phosphate -> 3-oxo-5,6-dehydrosuberyl-CoA + 2 H+ + Nicotinamide adenine dinucleotide phosphate - reduced  (cytosol)
   Genes: WP_068864130.1

14. 3-oxo-5,6-dehydrosuberyl-CoA thiolase (OXDHCOAT), EC 2.3.1.223
   3-oxo-5,6-dehydrosuberyl-CoA + Coenzyme A -> 2,3-dehydroadipyl-CoA + Acetyl-CoA  (cytosol)
   Genes: WP_068862056.1 and WP_068863604.1

15. 2,3-dehydroadipyl-CoA hydratase (DHACOAH), EC 4.2.1.17
   2,3-dehydroadipyl-CoA + H2O <-> (3S)-3-Hydroxyadipyl-CoA  (cytosol)
   Genes: WP_068865095.1

16. 3-hydroxyadipyl-CoA dehydrogenase (NAD+) (HADPCOADH3), EC 1.1.1.35
   (3S)-3-Hydroxyadipyl-CoA + Nicotinamide adenine dinucleotide <-> H+ + Nicotinamide adenine dinucleotide - reduced + 3-Oxoadipyl-CoA  (cytosol)

17. Aldehyde dehydrogenase (acetaldehyde, NAD) (ALDD2x), EC 1.2.1.5
   Acetaldehyde + H2O + Nicotinamide adenine dinucleotide -> Acetate + 2 H+ + Nicotinamide adenine dinucleotide - reduced  (cytosol)
   Genes: WP_068863379.1 or WP_068863622.1

18. Aldehyde dehydrogenase (acetaldehyde, NADP) (ALDD2y), EC 1.2.1.5
   Acetaldehyde + H2O + Nicotinamide adenine dinucleotide phosphate -> Acetate + 2 H+ + Nicotinamide adenine dinucleotide phosphate - reduced  (cytosol)
   Genes: WP_068863622.1

19. Aldehyde dehydrogenase (propanal, NADP) (ALDD3y)
   H2O + Nicotinamide adenine dinucleotide phosphate + Propanal -> 2 H+ + Nicotinamide adenine dinucleotide phosphate - reduced + Propionate (n-C3:0)  (cytosol)
   Genes: WP_068863622.1

20. Acetate-CoA ligase (ADP-forming) (ACCOAL), EC 6.2.1.13
   ATP + Coenzyme A + Propionate (n-C3:0) -> ADP + Phosphate + Propanoyl-CoA  (cytosol)
   Genes: WP_068862556.1 or WP_068865627.1

21. Pyruvate synthase (POR3b)
   2-Oxobutanoate + Coenzyme A + Ferredoxin (oxidized form 4:2) <-> CO2 + H+ + Propanoyl-CoA + Ferredoxin (reduced form 4:2)  (cytosol)

22. Butyraldehyde:ferredoxin oxidoreductase (BUTAFDOR)
   Butanal + H2O + Ferredoxin (oxidized form 4:2) <-> Butyrate (n-C4:0) + 3 H+ + Ferredoxin (reduced form 4:2)  (cytosol)

23. 4-methyl-2-oxopentaoate dehydrogenase (ferredoxin) (VOR1b)
   4-Methyl-2-oxopentanoate + Coenzyme A + Ferredoxin (oxidized form 4:2) <-> CO2 + H+ + Isovaleryl-CoA + Ferredoxin (reduced form 4:2)  (cytosol)

24. 3-oxoacid CoA-transferase (Succinyl-CoA: 3-methylbutanoate) (OCOAT2r)
   Succinyl-CoA + 3-Methylbutanoic acid <-> Succinate + Isovaleryl-CoA  (cytosol)

25. Aldehyde dehydrogenase (butanal, NAD) (ALDD4)
   Butanal + H2O + Nicotinamide adenine dinucleotide -> Butyrate (n-C4:0) + 2 H+ + Nicotinamide adenine dinucleotide - reduced  (cytosol)
   Genes: WP_068863379.1

26. Allantoate amidohydrolase (ALLTAMH), EC 3.5.3.9
   Allantoate + 2 H+ + 2 H2O -> CO2 + 2 Ammonium + (-)-Ureidoglycolate  (cytosol)

27. N-acetyl-D-mannosamine kinase (AMANK), EC 2.7.1.60
   N-Acetyl-D-mannosamine + ATP -> N-Acetyl-D-mannosamine 6-phosphate + ADP + H+  (cytosol)
   Genes: WP_084439838.1

28. L-fucose isomerase (ARABDI), EC 5.3.1.3
   D Arabinose <-> D-Ribulose  (cytosol)
   Genes: WP_068865878.1

29. L-arabinose isomerase (ARAI), EC 5.3.1.4
   L-Arabinose <-> L-Ribulose  (cytosol)

30. L-ribulokinase (L-ribulose) (RBK_L1), EC 2.7.1.16
   ATP + L-Ribulose -> ADP + H+ + L-Ribulose 5-phosphate  (cytosol)

31. L-ribulose-phosphate 4-epimerase (RBP4E), EC 5.1.3.4
   L-Ribulose 5-phosphate <-> D-Xylulose 5-phosphate  (cytosol)
   Genes: WP_068863927.1

32. 3,5-cyclic-nucleotide phosphodiesterase (CDGUNPD)
   H2O + Cyclic diguanosine monophosphate -> H+ + 5-Phosphoguanylyl(3->5)guanosine  (cytosol)
   Genes: WP_068861993.1 or WP_068862235.1 or WP_068862379.1 or WP_068862638.1 or WP_068863114.1

33. Formyl-CoA Transferase (FORCT), EC 2.8.3.16
   Formyl-CoA + Oxalate <-> Formate + Oxalyl-CoA  (cytosol)
   Genes: WP_068865405.1

34. Hydroxypyruvate isomerase (HPYRI), EC 5.3.1.22
   Hydroxypyruvate <-> 2-Hydroxy-3-oxopropanoate  (cytosol)

35. Tartronate semialdehyde reductase (TRSARr), EC 1.1.1.60
   2-Hydroxy-3-oxopropanoate + H+ + Nicotinamide adenine dinucleotide - reduced <-> (R)-Glycerate + Nicotinamide adenine dinucleotide  (cytosol)
   Genes: WP_068865659.1

36. Hydroxypyruvate reductase (NADH) (HPYRRx), EC 1.1.1.81
   H+ + Hydroxypyruvate + Nicotinamide adenine dinucleotide - reduced -> (R)-Glycerate + Nicotinamide adenine dinucleotide  (cytosol)
   Genes: WP_068862314.1 or WP_068863251.1

37. Ketoinositol reductase (INOSR)
   Myo-Inositol + Nicotinamide adenine dinucleotide phosphate <-> H+ + Nicotinamide adenine dinucleotide phosphate - reduced + 2-Inosose  (cytosol)

38. B-galactosidase (LACZ), EC 3.2.1.23
   H2O + Lactose -> D-Galactose + D-Glucose  (cytosol)
   Genes: WP_068862026.1 or WP_068865524.1

39. Galactokinase (GALKr), EC 2.7.1.6
   ATP + D-Galactose <-> ADP + Alpha-D-Galactose 1-phosphate + H+  (cytosol)
   Genes: WP_068865527.1

40. UDPglucose--hexose-1-phosphate uridylyltransferase (UGLT), EC 2.7.7.12
   Alpha-D-Galactose 1-phosphate + UDPglucose <-> D-Glucose 1-phosphate + UDPgalactose  (cytosol)
   Genes: WP_068865526.1

41. Phosphoglucomutase (PGMT), EC 5.4.2.5
   D-Glucose 1-phosphate <-> D-Glucose 6-phosphate  (cytosol)
   Genes: WP_068864214.1

42. Alpha,alpha-trehalose-phosphate synthase (UDP-forming) (TRE6PS), EC 2.4.1.15
   D-Glucose 6-phosphate + UDPglucose -> H+ + Alpha,alpha'-Trehalose 6-phosphate + UDP  (cytosol)
   Genes: WP_068865787.1

43. Trehalose-6-phosphate hydrolase (TRE6PH), EC 3.2.1.93
   H2O + Alpha,alpha'-Trehalose 6-phosphate -> D-Glucose 6-phosphate + D-Glucose  (cytosol)
   Genes: WP_068865257.1 or WP_068865262.1

44. Trehalose-phosphatase (TRE6PP), EC 3.1.3.12
   H2O + Alpha,alpha'-Trehalose 6-phosphate -> Phosphate + Trehalose  (cytosol)
   Genes: WP_068865787.1 or WP_084440128.1

45. Maltose trehalose isomerase (MTI), EC 5.4.99.16
   Trehalose <-> Maltose  (cytosol)
   Genes: WP_068865262.1

46. UDPglucose 4-epimerase (UDPG4E), EC 5.1.3.2
   UDPglucose <-> UDPgalactose  (cytosol)
   Genes: WP_068865715.1 or WP_068865794.1

47. B-galactosidase (LACZpp), EC 3.2.1.23
   H2O + Lactose -> D-Galactose + D-Glucose  (periplasm)
   Genes: WP_068862026.1

48. Lactaldehyde dehydrogenase (LCADi), EC 1.2.1.22
   H2O + L-Lactaldehyde + Nicotinamide adenine dinucleotide -> 2 H+ + L-Lactate + Nicotinamide adenine dinucleotide - reduced  (cytosol)
   Genes: WP_068863379.1 or WP_068863622.1 or WP_068864732.1

49. Lacaldehyde reductase (S-propane-1,2-diol forming) (LCARS), EC 1.1.1.77
   H+ + L-Lactaldehyde + Nicotinamide adenine dinucleotide - reduced <-> (S)-Propane-1,2-diol + Nicotinamide adenine dinucleotide  (cytosol)

50. Malate decarboxylating oxidoreductase (decarboxylating) (MALDDH), EC 1.1.1.83
   D-Malate + Nicotinamide adenine dinucleotide -> CO2 + Nicotinamide adenine dinucleotide - reduced + Pyruvate  (cytosol)

51. 2-methylcitrate dehydratase (MCITD), EC 4.2.1.79
   2-Methylcitrate -> Cis-2-Methylaconitate + H2O  (cytosol)

52. 2-methylisocitrate dehydratase (MICITDr), EC 4.2.1.99
   Cis-2-Methylaconitate + H2O <-> Methylisocitrate  (cytosol)
   Genes: WP_068865159.1

53. Maltodextrin glucosidase (maltoheptaose) (MLTG5), EC 3.2.1.20
   H2O + Maltoheptaose -> D-Glucose + Maltohexaose  (cytosol)
   Genes: WP_068865257.1

54. Maltodextrin glucosidase (maltohexaose) (MLTG4), EC 3.2.1.20
   H2O + Maltohexaose -> D-Glucose + Maltopentaose  (cytosol)
   Genes: WP_068865257.1

55. Maltodextrin glucosidase (maltopentaose) (MLTG3), EC 3.2.1.74
   H2O + Maltopentaose -> D-Glucose + Maltotetraose  (cytosol)
   Genes: WP_068865257.1

56. Maltodextrin glucosidase (maltotetraose) (MLTG2)
   H2O + Maltotetraose -> D-Glucose + Maltotriose  (cytosol)
   Genes: WP_068865257.1

57. Maltodextrin glucosidase (maltotriose) (MLTG1), EC 3.2.1.20
   H2O + Maltotriose -> D-Glucose + Maltose  (cytosol)
   Genes: WP_068865257.1

58. Methylmalonyl-CoA mutase (MMM)
   Succinyl-CoA -> (S)-Methylmalonyl-CoA  (cytosol)
   Genes: WP_068862057.1

59. Methylmalonyl-CoA decarboxylase (MMCD), EC 4.1.1.9
   H+ + (S)-Methylmalonyl-CoA -> CO2 + Propanoyl-CoA  (cytosol)

60. Methylmalonyl-CoA epimerase (MME), EC 5.1.99.1
   (R)-Methylmalonyl-CoA <-> (S)-Methylmalonyl-CoA  (cytosol)
   Genes: WP_068862055.1 or WP_068863869.1

61. Methylmalonyl-CoA mutase (MMM2), EC 5.4.99.2
   Succinyl-CoA -> (R)-Methylmalonyl-CoA  (cytosol)
   Genes: WP_068862057.1

62. Phosphoglycolate phosphatase (PGLYCP), EC 3.1.3.18
   2-Phosphoglycolate + H2O -> Glycolate + Phosphate  (cytosol)
   Genes: WP_068861942.1

63. Phosphomannomutase (PMANM), EC 5.4.2.8
   D-Mannose 1-phosphate <-> D-Mannose 6-phosphate  (cytosol)
   Genes: WP_068864214.1

64. Mannose-6-phosphate isomerase (MAN6PI), EC 5.3.1.8
   D-Mannose 6-phosphate <-> D-Fructose 6-phosphate  (cytosol)
   Genes: WP_068865455.1

65. Phosphopentomutase (PPM), EC 5.4.2, 5.4.2.2, 5.4.2.7
   Alpha-D-Ribose 1-phosphate <-> Alpha-D-Ribose 5-phosphate  (cytosol)
   Genes: WP_068864214.1

66. Sucrose hydrolyzing enzyme (SUCR), EC 3.2.1.48
   H2O + Sucrose -> D-Fructose + D-Glucose  (cytosol)
   Genes: WP_068865257.1

67. Hexokinase (D-fructose:ATP) (HEX7), EC 2.7.1.4
   ATP + D-Fructose -> ADP + D-Fructose 6-phosphate + H+  (cytosol)
   Genes: WP_068864614.1 or WP_084439882.1

68. Taurine dioxygenase (TAUDO), EC 1.14.11.17
   2-Oxoglutarate + O2 + Taurine -> Aminoacetaldehyde + CO2 + H+ + Sulfite + Succinate  (cytosol)
   Genes: WP_084439821.1

Genes: WP_068865390.1, WP_068862556.1, WP_068865627.1, WP_068864719.1, WP_068864732.1, WP_068863379.1, WP_068863622.1, WP_068863590.1, WP_084439838.1, WP_068865878.1, WP_068861993.1, WP_068862235.1, WP_068862379.1, WP_068862638.1, WP_068863114.1, WP_068865095.1, WP_068865405.1, WP_068861887.1, WP_068865527.1, WP_068863950.1, WP_068864614.1, WP_084439882.1, WP_068862314.1, WP_068863251.1, WP_068862026.1, WP_068865524.1, WP_068865455.1, WP_068865159.1, WP_068865257.1, WP_068862055.1, WP_068863869.1, WP_068862057.1, WP_068865262.1, WP_068864130.1, WP_068862056.1, WP_068863604.1, WP_068861942.1, WP_068864214.1, WP_068863927.1, WP_084439821.1, WP_068865787.1, WP_084440128.1, WP_068865659.1, WP_068865715.1, WP_068865794.1, WP_068865526.1